tRNA modification in Methylotenera versatilis 301

Genome GCF_000093025.1 (Betaproteobacteria); 37 of 67 orthologous groups present.

- DusA, tRNA-dihydrouridine synthase (COG0042; EC 1.3.1.91): M301_RS02030 (WP_013147094.1, 346 aa)
  (1) 5,6-dihydrouridine(20) in tRNA + NADP(+) = uridine(20) in tRNA + NADPH + H(+). (2) 5,6-dihydrouridine(20) in tRNA + NAD(+) = uridine(20) in tRNA + NADH + H(+)
- MiaA, tRNA A37 N6-isopentenylltransferase MiaA (COG0324; EC 2.5.1.75): M301_RS07570 (WP_013148177.1, 313 aa)
  adenosine(37) in tRNA + dimethylallyl diphosphate = N(6)-dimethylallyladenosine(37) in tRNA + diphosphate
- MiaB, tRNA A37 methylthiotransferase MiaB (COG0621; EC 2.8.4.3): M301_RS04810 (WP_013147633.1, 445 aa), M301_RS10785 (WP_041360106.1, 443 aa)
  N(6)-dimethylallyladenosine(37) in tRNA + (sulfur carrier)-SH + AH2 + 2 S-adenosyl-L-methionine = 2-methylsulfanyl-N(6)-dimethylallyladenosine(37) in tRNA + (sulfur carrier)-H + 5'-deoxyadenosine + L-methionine + A + S-adenosyl-L-homocysteine + 2 H(+)
- TsaB, tRNA A37 threonylcarbamoyladenosine modification protein TsaB (COG1214): M301_RS11605 (WP_013148975.1, 229 aa)
- TsaC, tRNA A37 threonylcarbamoyladenosine synthetase subunit TsaC/SUA5/YrdC (COG0009; EC 2.7.7.87): M301_RS04210 (WP_013147515.1, 207 aa), M301_RS13435 (WP_013149329.1, 327 aa)
  L-threonine + hydrogencarbonate + ATP = L-threonylcarbamoyladenylate + diphosphate + H2O
- TsaD, tRNA A37 threonylcarbamoyltransferase TsaD (COG0533; EC 2.3.1.234): M301_RS12570 (WP_013149161.1, 342 aa)
  L-threonylcarbamoyladenylate + adenosine(37) in tRNA = N(6)-L-threonylcarbamoyladenosine(37) in tRNA + AMP + H(+)
- TsaE, tRNA A37 threonylcarbamoyladenosine biosynthesis protein TsaE (COG0802): M301_RS07605 (WP_013148184.1, 166 aa)
- TcdA, tRNA A37 threonylcarbamoyladenosine dehydratase (COG1179): M301_RS09830 (WP_013148623.1, 261 aa)
- TrmB, tRNA G46 N7-methylase TrmB (COG0220; EC 2.1.1.33): M301_RS01485 (WP_049769994.1, 246 aa)
  guanosine(46) in tRNA + S-adenosyl-L-methionine = N(7)-methylguanosine(46) in tRNA + S-adenosyl-L-homocysteine
- TrmD, tRNA G37 N-methylase TrmD (COG0336; EC 2.1.1.228): M301_RS12605 (WP_013149168.1, 248 aa)
  guanosine(37) in tRNA + S-adenosyl-L-methionine = N(1)-methylguanosine(37) in tRNA + S-adenosyl-L-homocysteine + H(+)
- MnmA, tRNA U34 2-thiouridine synthase MnmA/TrmU, contains the PP-loop ATPase domain (COG0482; EC 2.8.1.13): M301_RS03275 (WP_013147338.1, 369 aa)
  S-sulfanyl-L-cysteinyl-[protein] + uridine(34) in tRNA + AH2 + ATP = 2-thiouridine(34) in tRNA + L-cysteinyl-[protein] + A + AMP + diphosphate + H(+)
- MnmC, tRNA U34 5-methylaminomethyl-2-thiouridine-forming methyltransferase MnmC (COG4121; EC 2.1.1.61): M301_RS07540 (WP_041359382.1, 235 aa)
  5-aminomethyl-2-thiouridine(34) in tRNA + S-adenosyl-L-methionine = 5-methylaminomethyl-2-thiouridine(34) in tRNA + S-adenosyl-L-homocysteine + H(+)
- MnmE, tRNA U34 5-carboxymethylaminomethyl modifying GTPase MnmE/TrmE (COG0486): M301_RS14090 (WP_013149454.1, 449 aa)
- MnmG, tRNA U34 5-carboxymethylaminomethyl modifying enzyme MnmG/GidA (COG0445): M301_RS14075 (WP_013149451.1, 633 aa)
- PcnB, tRNA nucleotidyltransferase/poly(A) polymerase (COG0617; EC 2.7.7.72): M301_RS10880 (WP_013148831.1, 486 aa), M301_RS12160 (WP_013149082.1, 402 aa)
  a tRNA precursor + 2 CTP + ATP = a tRNA with a 3' CCA end + 3 diphosphate
- QueA, S-adenosylmethionine:tRNA-ribosyltransferase-isomerase (queuine synthetase) (COG0809; EC 2.4.99.17): M301_RS11550 (WP_013148964.1, 350 aa)
  7-aminomethyl-7-carbaguanosine(34) in tRNA + S-adenosyl-L-methionine = epoxyqueuosine(34) in tRNA + adenine + L-methionine + 2 H(+)
- QueC, 7-cyano-7-deazaguanine synthase (queuosine biosynthesis) (COG0603; EC 6.3.4.20): M301_RS12620 (WP_013149171.1, 230 aa)
  7-carboxy-7-carbaguanine + NH4(+) + 2 ATP = 7-cyano-7-carbaguanine + 2 AMP + 2 diphosphate + 2 H(+)
- QueD, 6-pyruvoyl-tetrahydropterin synthase (COG0720; EC 4.1.2.50): M301_RS07735 (WP_013148210.1, 146 aa)
  7,8-dihydroneopterin 3'-triphosphate + H2O = 6-carboxy-5,6,7,8-tetrahydropterin + triphosphate + acetaldehyde + 2 H(+)
- QueE, 7-carboxy-7-deazaguanine synthase NrdG/QueE (COG0602; EC:4.3.99.3): M301_RS12625 (WP_013149172.1, 212 aa)
  6-carboxy-5,6,7,8-tetrahydropterin + H(+) = 7-carboxy-7-carbaguanine + NH4(+)
- QueFC, NADPH-dependent 7-cyano-7-deazaguanine reductase QueF, C-terminal domain (COG0780; EC 1.7.1.13): M301_RS07035 (WP_013148079.1, 148 aa)
  7-aminomethyl-7-carbaguanine + 2 NADP(+) = 7-cyano-7-carbaguanine + 2 NADPH + 3 H(+)
- QueG, Epoxyqueuosine reductase QueG (queuosine biosynthesis) (COG1600; EC 1.17.99.6): M301_RS07610 (WP_013148185.1, 369 aa)
  epoxyqueuosine(34) in tRNA + AH2 = queuosine(34) in tRNA + A + H2O
- SpoU, tRNA G18 (ribose-2'-O)-methylase SpoU (COG0566; EC 2.1.1.34): M301_RS06450 (WP_013147962.1, 251 aa), M301_RS08110 (WP_013148282.1, 261 aa)
  guanosine(18) in tRNA + S-adenosyl-L-methionine = 2'-O-methylguanosine(18) in tRNA + S-adenosyl-L-homocysteine + H(+)
- TadA, tRNA(Arg) A34 adenosine deaminase TadA (COG0590; EC 3.5.4.33): M301_RS09615 (WP_013148580.1, 162 aa)
  adenosine(34) in tRNA + H2O + H(+) = inosine(34) in tRNA + NH4(+)
- RluF, tRNA(Tyr)-35 pseudouridylate synthase RluF (COG1187): M301_RS03115 (WP_013147306.1, 183 aa), M301_RS04240 (WP_013147521.1, 374 aa), M301_RS08120 (WP_013148284.1, 245 aa), M301_RS13820 (WP_013149402.1, 412 aa)
- Tgt, Queuine/archaeosine tRNA-ribosyltransferase (COG0343; EC 2.4.2.29): M301_RS11860 (WP_013149024.1, 368 aa)
  7-aminomethyl-7-carbaguanine + guanosine(34) in tRNA = 7-aminomethyl-7-carbaguanosine(34) in tRNA + guanine
- TilS, tRNA(Ile)-lysidine synthase TilS/MesJ or tRNA-C32 2-thiocytidine synthase TtcA (COG0037; EC 6.3.4.19;EC 2.8.1.-): M301_RS01465 (WP_013146986.1, 301 aa), M301_RS08320 (WP_013148323.1, 456 aa)
  cytidine(34) in tRNA(Ile2) + L-lysine + ATP = lysidine(34) in tRNA(Ile2) + AMP + diphosphate + H(+)
- Trm4, tRNA-C34 or C48 C5-methylase Trm4/Trm9 (COG0144; EC:2.1.1.229;EC 2.1.1.-): M301_RS01120 (WP_013146918.1, 439 aa), M301_RS01325 (WP_013146958.1, 531 aa)
  5-(carboxymethyl)uridine(34) in tRNA + S-adenosyl-L-methionine = 5-(2-methoxy-2-oxoethyl)uridine(34) in tRNA + S-adenosyl-L-homocysteine
- Trm7, tRNA-C32/G34 (ribose-2'-O)-methylase Trm7 (COG0293; EC 2.1.1.205): M301_RS10105 (WP_013148678.1, 206 aa)
  cytidine(32)/guanosine(34) in tRNA + 2 S-adenosyl-L-methionine = 2'-O-methylcytidine(32)/2'-O-methylguanosine(34) in tRNA + 2 S-adenosyl-L-homocysteine + 2 H(+)
- TrmA, tRNA/tmRNA/rRNA uracil-C5-methylase, TrmA/RlmC/RlmD family (COG2265; EC 2.1.1.35;EC 2.1.1.189;EC 2.1.1.190): M301_RS09760 (WP_013148609.1, 457 aa)
  uridine(54) in tRNA + S-adenosyl-L-methionine = 5-methyluridine(54) in tRNA + S-adenosyl-L-homocysteine + H(+); uridine(747) in 23S rRNA + S-adenosyl-L-methionine = 5-methyluridine(747) in 23S rRNA + S-adenosyl-L-homocysteine + H(+); uridine(1939) in 23S rRNA + S-adenosyl-L-methionine = 5-methyluridine(1939) in 23S rRNA + S-adenosyl-L-homocysteine + H(+)
- TrmJ, tRNA-C32,U32 (ribose-2'-O)-methylase TrmJ or a related methyltransferase (COG0565; EC 2.1.1.200): M301_RS09970 (WP_013148651.1, 257 aa)
  (1) cytidine(32) in tRNA + S-adenosyl-L-methionine = 2'-O-methylcytidine(32) in tRNA + S-adenosyl-L-homocysteine + H(+). (2) uridine(32) in tRNA + S-adenosyl-L-methionine = 2'-O-methyluridine(32) in tRNA + S-adenosyl-L-homocysteine + H(+)
- CmoM, tRNA-U34 5-carboxymethoxyuridine methylase CmoM (COG2227; EC:2.1.1.-): M301_RS04925 (WP_041359844.1, 238 aa), M301_RS06295 (WP_190274935.1, 283 aa), M301_RS13050 (WP_013149254.1, 205 aa)
- TapT, tRNA-U47 aminocarboxypropyltransferase TapT (COG1187; EC:2.5.1.25): M301_RS03115 (WP_013147306.1, 183 aa), M301_RS04240 (WP_013147521.1, 374 aa), M301_RS08120 (WP_013148284.1, 245 aa), M301_RS13820 (WP_013149402.1, 412 aa)
  a uridine in tRNA + S-adenosyl-L-methionine = a 3-[(3S)-3-amino-3-carboxypropyl]uridine in tRNA + S-methyl-5'-thioadenosine + H(+)
- TrmL, tRNA(Leu) C34 or U34 (ribose-2'-O)-methylase TrmL, contains SPOUT domain (COG0219; EC 2.1.1.207): M301_RS02970 (WP_013147277.1, 154 aa)
  (1) cytidine(34) in tRNA + S-adenosyl-L-methionine = 2'-O-methylcytidine(34) in tRNA + S-adenosyl-L-homocysteine + H(+). (2) 5-carboxymethylaminomethyluridine(34) in tRNA(Leu) + S-adenosyl-L-methionine = 5-carboxymethylaminomethyl-2'-O-methyluridine(34) in tRNA(Leu) + S-adenosyl-L-homocysteine + H(+)
- Trm14, tRNA-G6 N2-methylase Trm14 (COG0116; EC 2.1.1.256): M301_RS08380 (WP_013148335.1, 386 aa)
  guanosine(6) in tRNA + S-adenosyl-L-methionine = N(2)-methylguanosine(6) in tRNA + S-adenosyl-L-homocysteine + H(+)
- TruA, tRNA-U38,U39,U40 pseudouridine synthase TruA (COG0101; EC 5.4.99.12): M301_RS06000 (WP_013147876.1, 272 aa)
  uridine(38/39/40) in tRNA = pseudouridine(38/39/40) in tRNA
- TruB, tRNA-U55 pseudouridine synthase TruB (COG0130; EC 5.4.99.25): M301_RS00650 (WP_013146827.1, 302 aa)
  uridine(55) in tRNA = pseudouridine(55) in tRNA
- Tyw1, Wyosine [tRNA(Phe)-imidazoG37] synthetase (COG0731; EC 4.1.3.44): M301_RS09735 (WP_013148604.1, 291 aa)
  N(1)-methylguanosine(37) in tRNA(Phe) + pyruvate + S-adenosyl-L-methionine = 4-demethylwyosine(37) in tRNA(Phe) + 5'-deoxyadenosine + L-methionine + CO2 + H2O
Not found in this genome: MiaE (COG4445), Bud32 (COG3642), Pcc1 (COG2892), Trm11 (COG1041), CCA1 (COG1746), Cgi121 (COG1617), Gcd14 (COG2519), Pus10 (COG1258), SEN2 (COG1676), SelU (COG2603), Tan1 (COG1818), Thg1 (COG4021), TiaS (COG1571), TmcA (COG1444), TmcAL (COG1323), Trl1 (COG5324), Trm5 (COG2520), TrmFO (COG1206), Dcm (COG0270), CmoB (COG0500), TrmK (COG2384), TrmN6 (COG4123), TrmO (COG1720), TrmR (COG4122), TrmY (COG1901), Trm1 (COG1867), Trm10 (COG2419), TruD (COG0585), Tyw3 (COG1590),  (COG2117)
